Type II secretion/Type IV pili in Alicycliphilus denitrificans K601

Genome GCF_000204645.1 (Betaproteobacteria); 22 of 27 orthologous groups present.

- FimT, Type IV pilus assembly protein FimT or FimU (COG4970): ALIDE2_RS05985 (WP_013520050.1, 168 aa), ALIDE2_RS21845 (WP_013723166.1, 204 aa)
- GspD, Type II/type III secretion systems/type IV pilus secretin GspD/PulD/PilQ/YscC/InvG/EscC/HrcC,GspD/ SctC family (COG1450): ALIDE2_RS03725 (WP_013517685.1, 777 aa)
- GspE, Type II secretion system/type IV pilus assembly ATPase GspE/PulE/PilB (COG2804): ALIDE2_RS03050 (WP_013721360.1, 567 aa), ALIDE2_RS03720 (WP_013517684.1, 466 aa), ALIDE2_RS04355 (WP_013721478.1, 579 aa), ALIDE2_RS18530 (WP_013722884.1, 588 aa)
- GspF, Type II secretion system/type IV pilus membrane platform protein GspF/PulF/PilC (COG1459): ALIDE2_RS03055 (WP_013721361.1, 403 aa), ALIDE2_RS03705 (WP_013517681.1, 409 aa), ALIDE2_RS04350 (WP_013517808.1, 405 aa)
- GspL, Type II secretion system/type IV pilus alignment protein GspL/PulL/PilM (COG4972): ALIDE2_RS03960 (WP_013517733.1, 356 aa)
- GspM, Type II secretion system/type IV pilus alignment protein GspM/PulM/PilN (COG3166): ALIDE2_RS03085 (WP_013721366.1, 337 aa), ALIDE2_RS03965 (WP_013517734.1, 203 aa)
- GspN, Type II secretion system protein GspN/PulN (COG6001): ALIDE2_RS03730 (WP_013517686.1, 271 aa)
- GspO, Type II secretion system/type IV prepilin peptidase GspO/PulO/PilD (COG1989): ALIDE2_RS04345 (WP_013517807.1, 292 aa)
- GspO, Type II secretion system/type IV prepilin peptidase GspO/PulO/PilD (COG2165): ALIDE2_RS03060 (WP_013517546.1, 146 aa), ALIDE2_RS03070 (WP_013721363.1, 133 aa), ALIDE2_RS03755 (WP_013517691.1, 121 aa), ALIDE2_RS03760 (WP_013517692.1, 169 aa), ALIDE2_RS03765 (WP_013517693.1, 135 aa)
- ComE, Type II secretion system/DNA uptake membrane channel ComE/HofQ (COG4796): ALIDE2_RS03980 (WP_013517737.1, 713 aa)
- PulJ, Type II secretion system protein PulJ/XcpW (COG4795): ALIDE2_RS03075 (WP_013721364.1, 203 aa), ALIDE2_RS03750 (WP_013721448.1, 229 aa)
- PilO, Type II secretion system/type IV pilus alignment protein PilO (COG3167): ALIDE2_RS03970 (WP_174764495.1, 225 aa)
- FimV, Type IV pilus assembly protein FimV (COG3170): ALIDE2_RS06500 (WP_041700722.1, 871 aa)
- PilA, Type IV pilus major pilin PilA (COG4969): ALIDE2_RS24780 (WP_013723248.1, 192 aa)
- PilE, Type IV pilus minor pilin/pseudopilin PilE (COG4968): ALIDE2_RS05960 (WP_013520055.1, 144 aa), ALIDE2_RS25675 (WP_013723165.1, 158 aa)
- PilF, Type IV pilus assembly pilotin PilF, contains TPR repeats (COG3063): ALIDE2_RS03595 (WP_013721431.1, 926 aa), ALIDE2_RS07025 (WP_013519848.1, 275 aa)
- PilJ, PilJ domain of type IV pilus chemoreceptor PilJ (COG6004): ALIDE2_RS19270 (WP_013520427.1, 754 aa)
- PilT, Type IV pilus retraction ATPase PilT/PilU (COG2805): ALIDE2_RS02250 (WP_013517392.1, 347 aa)
- PilV, Type IV pilus minor pilin/pseudopilin PilV (COG4967): ALIDE2_RS05980 (WP_013520051.1, 213 aa), ALIDE2_RS21850 (WP_013723167.1, 151 aa)
- PilW, Type IV pilus minor pilin/pseudopilin PilW (COG4966): ALIDE2_RS05975 (WP_013721630.1, 291 aa), ALIDE2_RS21855 (WP_013723168.1, 361 aa)
- PilX, Type IV pilus assembly protein PilX (COG4726): ALIDE2_RS05970 (WP_013520053.1, 249 aa), ALIDE2_RS21860 (WP_013723169.1, 226 aa)
- PilY1, Type IV pilus tip-associated adhesin PilY1 (COG3419): ALIDE2_RS05965 (WP_013721629.1, 1245 aa), ALIDE2_RS21865 (WP_013723170.1, 1186 aa)
Not found in this genome: EpsS (COG6003), GspC (COG3031), GspS (COG6002), PilX2 (COG6006), PilY2 (COG6005)
